# Phosphotransferase system (PTS) - Paenibacillus kribbensis
KEGG pathway pkb02060
Organism: Paenibacillus kribbensis (Prokaryotes > Bacteria > Bacilli > Paenibacillus)
Genes are placed on KEGG's reference pathway by orthology. The organism may not use every step.
Class: Environmental Information Processing > Membrane transport

Interactions and regulation (reference wiring, genes placed by orthology):
  Key: -> activation, -| inhibition, => induced expression, =| repressed expression, --- binding, -+- dissociation, ..> indirect effect, -/- lost interaction, ... state change.
  B4V02_09440 [ptsI]/B4V02_06685 [ptsI] -> B4V02_06680 [ptsH]/B4V02_09520 [ptsH] (phosphorylation)
  B4V02_06680 [ptsH]/B4V02_09520 [ptsH] -> B4V02_24680 [crr]; B4V02_05820 [nagE]; B4V02_19575 [scrA]/B4V02_23595 [scrA]; B4V02_17915 [bglF] group (B4V02_17915 [bglF], B4V02_13135 [bglF], B4V02_12775 [bglF], B4V02_18405 [bglF], B4V02_07505 [bglF], B4V02_03305 [bglF], B4V02_16760 [bglF], B4V02_05265 [bglF], B4V02_21975 [bglF], B4V02_04575 [bglF], B4V02_18395 [bglF], B4V02_05745 [bglF], B4V02_13890 [bglF]); the complex of B4V02_22060 [treB] + B4V02_24680 [crr]; the complex of B4V02_00510 [celB] group (B4V02_00510 [celB], B4V02_13195 [celB], B4V02_22025 [celB], B4V02_03440 [celB], B4V02_04550 [celB]) + B4V02_00500 [celA] group (B4V02_00500 [celA], B4V02_13200 [celA], B4V02_22035 [celA], B4V02_03445 [celA], B4V02_04555 [celA]) + B4V02_00505 [celC] group (B4V02_00505 [celC], B4V02_13190 [celC], B4V02_22020 [celC], B4V02_03450 [celC], B4V02_04560 [celC]); B4V02_06725 [cmtB]/B4V02_06715 [mtlA]; the complex of B4V02_22090 [manZ] + B4V02_22095 [manY] + B4V02_22105 [manXa]/B4V02_22100 [manX]; B4V02_06675 [ptsG]/B4V02_09435 [ptsG]; B4V02_00075 [manP] (phosphorylation)
  B4V02_24680 [crr] is linked to D-Glucose 6-phosphate (relation type not given)
  The complex of B4V02_22090 [manZ] + B4V02_22095 [manY] + B4V02_22105 [manXa]/B4V02_22100 [manX] is linked to D-Mannose 6-phosphate (relation type not given)
  B4V02_06675 [ptsG]/B4V02_09435 [ptsG] is linked to D-Glucose 6-phosphate (relation type not given)
  B4V02_05820 [nagE] is linked to N-Acetyl-D-glucosamine 6-phosphate (relation type not given)
  B4V02_24680 [crr] is linked to Maltose 6'-phosphate/D-Glucose 6-phosphate (relation type not given)
  B4V02_17915 [bglF] group is linked to Arbutin 6-phosphate/Salicin 6-phosphate (relation type not given)
  B4V02_19575 [scrA]/B4V02_23595 [scrA] is linked to Sucrose 6-phosphate (relation type not given)
  B4V02_24680 [crr] is linked to Arbutin 6-phosphate/Salicin 6-phosphate/6-Phospho-beta-D-glucosyl-(1,4)-D-glucose (relation type not given)
  B4V02_24680 [crr] is linked to N-Acetylmuramic acid 6-phosphate (relation type not given)
  The complex of B4V02_22060 [treB] + B4V02_24680 [crr] is linked to alpha,alpha'-Trehalose 6-phosphate (relation type not given)
  B4V02_00075 [manP] -> D-Mannose 6-phosphate (phosphorylation)
  B4V02_06725 [cmtB]/B4V02_06715 [mtlA] is linked to D-Mannitol 1-phosphate (relation type not given)
  The complex of B4V02_00510 [celB] group + B4V02_00500 [celA] group + B4V02_00505 [celC] group is linked to N,N'-Diacetylchitobiose 6'-phosphate/6-Phospho-beta-D-glucosyl-(1,4)-D-glucose (relation type not given)
  B4V02_06680 [ptsH]/B4V02_09520 [ptsH] -> B4V02_24070 [fruA] group (B4V02_24070 [fruA], B4V02_16770 [fruA], B4V02_24075 [fruAb], B4V02_24080 [fruB]) (phosphorylation)
  D-Glucose is linked to B4V02_24680 [crr] (relation type not given)
  D-Mannose is linked to the complex of B4V02_22090 [manZ] + B4V02_22095 [manY] + B4V02_22105 [manXa]/B4V02_22100 [manX] (relation type not given)
  B4V02_16775 [fruK] is linked to beta-D-Fructose 1,6-bisphosphate (relation type not given)
  N-Acetyl-D-glucosamine is linked to B4V02_05820 [nagE] (relation type not given)
  Maltose/D-Glucose is linked to B4V02_24680 [crr] (relation type not given)
  D-Glucose/D-Glucoside is linked to B4V02_06675 [ptsG]/B4V02_09435 [ptsG] (relation type not given)
  Sucrose is linked to B4V02_19575 [scrA]/B4V02_23595 [scrA] (relation type not given)
  Arbutin/Salicin is linked to B4V02_17915 [bglF] group (relation type not given)
  Arbutin/Salicin/Cellobiose is linked to B4V02_24680 [crr] (relation type not given)
  alpha,alpha-Trehalose is linked to the complex of B4V02_22060 [treB] + B4V02_24680 [crr] (relation type not given)
  N-Acetylmuramate is linked to B4V02_24680 [crr] (relation type not given)
  Mannitol is linked to B4V02_06725 [cmtB]/B4V02_06715 [mtlA] (relation type not given)
  D-Mannose -> B4V02_00075 [manP] (phosphorylation)
  Cellobiose/Chitobiose is linked to the complex of B4V02_00510 [celB] group + B4V02_00500 [celA] group + B4V02_00505 [celC] group (relation type not given)

Genes:
  B4V02_09440: phosphoenolpyruvate--protein phosphotransferase [K08483; EC 2.7.3.9]
  B4V02_06685: phosphoenolpyruvate--protein phosphotransferase [K08483; EC 2.7.3.9]
  B4V02_06680: HPr family phosphocarrier protein [K02784]
  B4V02_09520: PTS sugar transporter [K02784]
  B4V02_06675: PTS glucose transporter subunit IICBA [K20118; EC 2.7.1.199]
  B4V02_09435: PTS glucose transporter subunit IIA [K20118; EC 2.7.1.199]
  B4V02_24680: PTS glucose transporter subunit IIA [K02777; EC 2.7.1.-]
  B4V02_05820: PTS sugar transporter [K02804; EC 2.7.1.193]
  B4V02_23765: PTS transporter subunit IICB [K20108; EC 2.7.1.208]
  B4V02_19575: PTS sugar transporter subunit IIA [K02810; EC 2.7.1.211]
  B4V02_23595: PTS sugar transporter subunit IIA [K02810; EC 2.7.1.211]
  B4V02_17915: PTS beta-glucoside transporter subunit EIIBCA [K02757; EC 2.7.1.-]
  B4V02_13135: PTS beta-glucoside transporter subunit IIABC [K02757; EC 2.7.1.-]
  B4V02_12775: PTS beta-glucoside transporter subunit EIIBCA [K02757; EC 2.7.1.-]
  B4V02_18405: PTS glucose transporter subunit IIABC [K02757; EC 2.7.1.-]
  B4V02_07505: PTS beta-glucoside transporter subunit IIABC [K02757; EC 2.7.1.-]
  B4V02_03305: PTS beta-glucoside transporter subunit EIIBCA [K02757; EC 2.7.1.-]
  B4V02_16760: PTS beta-glucoside transporter subunit EIIBCA [K02757; EC 2.7.1.-]
  B4V02_05265: PTS beta-glucoside transporter subunit IIABC [K02757; EC 2.7.1.-]
  B4V02_21975: PTS beta-glucoside transporter subunit IIABC [K02757; EC 2.7.1.-]
  B4V02_04575: PTS beta-glucoside transporter subunit IIABC [K02757; EC 2.7.1.-]
  B4V02_18395: PTS beta-glucoside transporter subunit EIIBCA [K02757; EC 2.7.1.-]
  B4V02_05745: PTS beta-glucoside transporter subunit IIABC [K02757; EC 2.7.1.-]
  B4V02_13890: PTS beta-glucoside transporter subunit EIIBCA [K02757; EC 2.7.1.-]
  B4V02_22060: PTS trehalose transporter subunit IIBC [K02819; EC 2.7.1.201]
  B4V02_00075: PTS mannose transporter subunit IIABC [K25814; EC 2.7.1.191]
  B4V02_06725: PTS mannitol transporter subunit IIA [K02798; EC 2.7.1.197]
  B4V02_06715: PTS mannitol transporter subunit IIBC [K02800; EC 2.7.1.197]
  B4V02_00505: PTS lactose/cellobiose transporter subunit IIA [K02759; EC 2.7.1.196, 2.7.1.205]
  B4V02_13190: PTS lactose/cellobiose transporter subunit IIA [K02759; EC 2.7.1.196, 2.7.1.205]
  B4V02_22020: PTS mannitol transporter subunit IIA [K02759; EC 2.7.1.196, 2.7.1.205]
  B4V02_03450: PTS lactose/cellobiose transporter subunit IIA [K02759; EC 2.7.1.196, 2.7.1.205]
  B4V02_04560: PTS lactose/cellobiose transporter subunit IIA [K02759; EC 2.7.1.196, 2.7.1.205]
  B4V02_00500: PTS sugar transporter subunit IIB [K02760; EC 2.7.1.196, 2.7.1.205]
  B4V02_13200: PTS sugar transporter subunit IIB [K02760; EC 2.7.1.196, 2.7.1.205]
  B4V02_22035: PTS sugar transporter subunit IIB [K02760; EC 2.7.1.196, 2.7.1.205]
  B4V02_03445: PTS sugar transporter subunit IIB [K02760; EC 2.7.1.196, 2.7.1.205]
  B4V02_04555: PTS sugar transporter subunit IIB [K02760; EC 2.7.1.196, 2.7.1.205]
  B4V02_00510: PTS system, cellobiose-specific IIC component [K02761]
  B4V02_13195: protein-N(pi)-phosphohistidine--sugar phosphotransferase [K02761]
  B4V02_22025: PTS lactose transporter subunit IIC [K02761]
  B4V02_03440: PTS cellbiose transporter subunit IIC [K02761]
  B4V02_04550: PTS cellbiose transporter subunit IIC [K02761]
  B4V02_22105: PTS mannose transporter subunit IID [K02793; EC 2.7.1.191]
  B4V02_22100: PTS fructose transporter subunit IIB [K02794; EC 2.7.1.191]
  B4V02_22095: PTS mannose/fructose/sorbose transporter subunit IIC [K02795]
  B4V02_22090: PTS mannose transporter subunit IID [K02796]
  B4V02_24070: PTS fructose transporter subunit IIC [K02770; EC 2.7.1.202]
  B4V02_16770: PTS fructose transporter subunit IIC [K02770; EC 2.7.1.202]
  B4V02_24075: PTS fructose transporter subunit IIB [K02769; EC 2.7.1.202]
  B4V02_24080: PTS galactitol transporter subunit IIB [K02768; EC 2.7.1.202]
  B4V02_16775: 1-phosphofructokinase [K00882; EC 2.7.1.56]
